IMP biosynthesis via de novo pathway in Mycolicibacterium aurum

Class: Purine metabolism. Proteins placed by automatic annotation (unreviewed entries).

Sub-pathway: IMP from 5-formamido-1-(5-phospho-D-ribosyl)imidazole-4-carboxamide
Step 1 of 1: IMP cyclohydrolase (EC 3.5.4.10); phosphoribosylaminoimidazolecarboxamide formyltransferase (EC 2.1.2.3). Genes: purH (NCTC10437_04573, A0A3S4S1C0)
  IMP + H2O = 5-formamido-1-(5-phospho-D-ribosyl)imidazole-4-carboxamide [RHEA:18445]
  (6R)-10-formyltetrahydrofolate + 5-amino-1-(5-phospho-beta-D-ribosyl)imidazole-4-carboxamide = 5-formamido-1-(5-phospho-D-ribosyl)imidazole-4-carboxamide + (6S)-5,6,7,8-tetrahydrofolate [RHEA:22192]

Sub-pathway: N(1)-(5-phospho-D-ribosyl)glycinamide from 5-phospho-alpha-D-ribose 1-diphosphate
Step 1 of 2: amidophosphoribosyltransferase (EC 2.4.2.14). Genes: purF (NCTC10437_04873, A0A3S4RXV4)
  5-phospho-beta-D-ribosylamine + L-glutamate + diphosphate = 5-phospho-alpha-D-ribose 1-diphosphate + L-glutamine + H2O [RHEA:14905]
Step 2 of 2: phosphoribosylamine--glycine ligase (EC 6.3.4.13). Genes: purD (NCTC10437_04908, A0A448J048)
  5-phospho-beta-D-ribosylamine + glycine + ATP = N(1)-(5-phospho-beta-D-ribosyl)glycinamide + ADP + phosphate + H(+) [RHEA:17453]

Sub-pathway: N(2)-formyl-N(1)-(5-phospho-D-ribosyl)glycinamide from N(1)-(5-phospho-D-ribosyl)glycinamide (10-formyl THF route)
Step 1 of 1: phosphoribosylglycinamide formyltransferase 1 (EC 2.1.2.2). Genes: purN (NCTC10437_04574, A0A3S4RXC5)
  N(1)-(5-phospho-beta-D-ribosyl)glycinamide + (6R)-10-formyltetrahydrofolate = N(2)-formyl-N(1)-(5-phospho-beta-D-ribosyl)glycinamide + (6S)-5,6,7,8-tetrahydrofolate + H(+) [RHEA:15053]

Sub-pathway: N(2)-formyl-N(1)-(5-phospho-D-ribosyl)glycinamide from N(1)-(5-phospho-D-ribosyl)glycinamide (formate route)
Step 1 of 1: phosphoribosylglycinamide formyltransferase 2 (EC 6.3.1.21). Genes: purT_2 (NCTC10437_04404, A0A448IYB7)
  N(1)-(5-phospho-beta-D-ribosyl)glycinamide + formate + ATP = N(2)-formyl-N(1)-(5-phospho-beta-D-ribosyl)glycinamide + ADP + phosphate + H(+) [RHEA:24829]

Sub-pathway: 5-amino-1-(5-phospho-D-ribosyl)imidazole from N(2)-formyl-N(1)-(5-phospho-D-ribosyl)glycinamide
Step 1 of 2: phosphoribosylformylglycinamidine synthase (EC 6.3.5.3). Genes: purL (NCTC10437_04879, A0A448IZH5), yexA (NCTC10437_04889, A0A448IZI7)
  N(2)-formyl-N(1)-(5-phospho-beta-D-ribosyl)glycinamide + L-glutamine + ATP + H2O = 2-formamido-N(1)-(5-O-phospho-beta-D-ribosyl)acetamidine + L-glutamate + ADP + phosphate + H(+) [RHEA:17129]
Step 1 of 2: phosphoribosylformylglycinamidine synthase (EC 6.3.5.3); glutaminase (EC 3.5.1.2). Genes: purQ (NCTC10437_04888, A0A3S4S1S4)
  N(2)-formyl-N(1)-(5-phospho-beta-D-ribosyl)glycinamide + L-glutamine + ATP + H2O = 2-formamido-N(1)-(5-O-phospho-beta-D-ribosyl)acetamidine + L-glutamate + ADP + phosphate + H(+) [RHEA:17129]
  L-glutamine + H2O = L-glutamate + NH4(+) [RHEA:15889]
Step 2 of 2: phosphoribosylformylglycinamidine cyclo-ligase (EC 6.3.3.1). Genes: purM (NCTC10437_04870, A0A3S4VXP1)
  2-formamido-N(1)-(5-O-phospho-beta-D-ribosyl)acetamidine + ATP = 5-amino-1-(5-phospho-beta-D-ribosyl)imidazole + ADP + phosphate + H(+) [RHEA:23032]

Sub-pathway: 5-amino-1-(5-phospho-D-ribosyl)imidazole-4-carboxylate from 5-amino-1-(5-phospho-D-ribosyl)imidazole (N5-CAIR route)
Step 1 of 2: 5-(carboxyamino)imidazole ribonucleotide synthase (EC 6.3.4.18). Genes: purK (NCTC10437_01418, A0A448IIM3)
  5-amino-1-(5-phospho-beta-D-ribosyl)imidazole + hydrogencarbonate + ATP = 5-carboxyamino-1-(5-phospho-D-ribosyl)imidazole + ADP + phosphate + 2 H(+) [RHEA:19317]
Step 2 of 2: 5-(carboxyamino)imidazole ribonucleotide mutase (EC 5.4.99.18). Genes: purE (NCTC10437_01419, A0A3S4RZ55)
  5-carboxyamino-1-(5-phospho-D-ribosyl)imidazole + H(+) = 5-amino-1-(5-phospho-D-ribosyl)imidazole-4-carboxylate [RHEA:13193]

Sub-pathway: 5-amino-1-(5-phospho-D-ribosyl)imidazole-4-carboxamide from 5-amino-1-(5-phospho-D-ribosyl)imidazole-4-carboxylate
Step 1 of 2: phosphoribosylaminoimidazolesuccinocarboxamide synthase (EC 6.3.2.6). Genes: purC (NCTC10437_04897, A0A3S4U1C7)
  5-amino-1-(5-phospho-D-ribosyl)imidazole-4-carboxylate + L-aspartate + ATP = (2S)-2-[5-amino-1-(5-phospho-beta-D-ribosyl)imidazole-4-carboxamido]succinate + ADP + phosphate + 2 H(+) [RHEA:22628]
Step 2 of 2: adenylosuccinate lyase (EC 4.3.2.2). Genes: purB (NCTC10437_04902, A0A3S4VXR3)
  N(6)-(1,2-dicarboxyethyl)-AMP = fumarate + AMP [RHEA:16853]
  (2S)-2-[5-amino-1-(5-phospho-beta-D-ribosyl)imidazole-4-carboxamido]succinate = 5-amino-1-(5-phospho-beta-D-ribosyl)imidazole-4-carboxamide + fumarate [RHEA:23920]

Sub-pathway: formate from 10-formyl-5,6,7,8-tetrahydrofolate
Step 1 of 1: formyltetrahydrofolate deformylase (EC 3.5.1.10). Genes: purU (NCTC10437_01048, A0A448IHG9)
  (6R)-10-formyltetrahydrofolate + H2O = (6S)-5,6,7,8-tetrahydrofolate + formate + H(+) [RHEA:19833]
